Organism: Lactuca sativa
Source: MapMan bin assignment (PLAZA 5.0)

Genes assigned to this bin (1):
- Lsat_1_v5_gn_4_128021

MapMan bin: RNA biosynthesis > RNA polymerase II-dependent transcription > transcription initiation > TFIIh basal transcription factor complex > CAK kinase module > cyclin-dependent kinase component
Identifier: 15.3.3.5.2.2
Parent bin: RNA biosynthesis > RNA polymerase II-dependent transcription > transcription initiation > TFIIh basal transcription factor complex > CAK kinase module
